One subsystem of ecModel_batch (Yeast-Species-GEMs, ec_Saccharomyces_cerevisiae_GEM), a genome-scale metabolic model of Saccharomyces cerevisiae S288C: 440 reactions and 26 genes (part 1 of 4).

1. C-s24 sterol reductase (No1)
   ergosta-5,7,22,24(28)-tetraen-3beta-ol [endoplasmic reticulum] + H+ [endoplasmic reticulum] + NADPH [endoplasmic reticulum] + 0.00040219 prot_P25340 [cytoplasm] → ergosterol [endoplasmic reticulum] + NADP(+) [endoplasmic reticulum]
   Genes: ERG4 [YGL012W]

2. lanosterol synthase (No1)
   (S)-2,3-epoxysqualene + 6.8144e-05 prot_P38604 → lanosterol  (cytoplasm)
   Genes: ERG7 [YHR072W]

3. cytochrome P450 lanosterol 14-alpha-demethylase (NADP) (No1)
   2 H+ + lanosterol + 3 NADPH + 3 oxygen + 8.1699e-05 prot_P10614 + 8.1699e-05 prot_P16603 → 4,4-dimethyl-5alpha-cholesta-8,14,24-trien-3beta-ol + formate + 4 H2O + 3 NADP(+)  (cytoplasm)
   Genes: ERG11 [YHR007C] and NCP1 [YHR042W]

4. C-14 sterol reductase (No1)
   4,4-dimethyl-5alpha-cholesta-8,14,24-trien-3beta-ol + H+ + NADPH + 0.00429 prot_P32462 → 14-demethyllanosterol + NADP(+)  (cytoplasm)
   Genes: ERG24 [YNL280C]

5. C-4 sterol methyl oxidase (4,4-dimethylzymosterol) (No1)
   14-demethyllanosterol + 3 H+ + 3 NADPH + 3 oxygen + 3.0068e-07 prot_P53045 → 4beta-methylzymosterol-4alpha-carboxylic acid + 4 H2O + 3 NADP(+)  (cytoplasm)
   Genes: ERG25 [YGR060W]

6. C-3 sterol dehydrogenase (4-methylzymosterol) (No1)
   4beta-methylzymosterol-4alpha-carboxylic acid + NAD + 2.3304e-08 prot_P53199 → 3-dehydro-4-methylzymosterol + CO2 + H+ + NADH  (cytoplasm)
   Genes: ERG26 [YGL001C]

7. C-3 sterol keto reductase (4-methylzymosterol) (No1)
   3-dehydro-4-methylzymosterol + H+ + NADPH + 0.00038052 prot_Q12452 → 4alpha-methylzymosterol + NADP(+)  (cytoplasm)
   Genes: ERG27 [YLR100W]

8. C-4 methyl sterol oxidase (No1)
   4alpha-methylzymosterol + H+ + NADPH + oxygen + 3.0068e-07 prot_P53045 → H2O + NADP(+) + zymosterol intermediate 1a  (cytoplasm)
   Genes: ERG25 [YGR060W]

9. C-3 sterol dehydrogenase (No1)
   NADP(+) + zymosterol intermediate 1c + 2.3304e-08 prot_P53199 → CO2 + H+ + NADPH + zymosterol intermediate 2  (cytoplasm)
   Genes: ERG26 [YGL001C]

10. C-3 sterol keto reductase (zymosterol) (No1)
   H+ + NADPH + zymosterol intermediate 2 + 0.00038052 prot_Q12452 → NADP(+) + zymosterol  (cytoplasm)
   Genes: ERG27 [YLR100W]

11. S-adenosyl-methionine delta-24-sterol-c-methyltransferase (No1)
   S-adenosyl-L-methionine + zymosterol + 0.025253 prot_P25087 → fecosterol + H+ + S-adenosyl-L-homocysteine  (cytoplasm)
   Genes: ERG6 [YML008C]

12. C-8 sterol isomerase (No1)
   fecosterol + 1.6633e-08 prot_P32352 → episterol  (cytoplasm)
   Genes: ERG2 [YMR202W]

13. C-5 sterol desaturase (No1)
   episterol + H+ + NADPH + oxygen + 0.00034 prot_P32353 → ergosta-5,7,24(28)-trien-3beta-ol + 2 H2O + NADP(+)  (cytoplasm)
   Genes: ERG3 [YLR056W]

14. C-22 sterol desaturase (NADP) (No1)
   ergosta-5,7,24(28)-trien-3beta-ol + H+ + NADPH + oxygen + 0.001634 prot_P54781 → ergosta-5,7,22,24(28)-tetraen-3beta-ol + 2 H2O + NADP(+)  (cytoplasm)
   Genes: ERG5 [YMR015C]

15. C-4 methyl sterol oxidase (No1)
   H+ + NADPH + oxygen + zymosterol intermediate 1a + 3.0068e-07 prot_P53045 → 2 H2O + NADP(+) + zymosterol intermediate 1b  (cytoplasm)
   Genes: ERG25 [YGR060W]

16. C-4 methyl sterol oxidase (No1)
   H+ + NADPH + oxygen + zymosterol intermediate 1b + 3.0068e-07 prot_P53045 → H2O + NADP(+) + zymosterol intermediate 1c  (cytoplasm)
   Genes: ERG25 [YGR060W]

17. squalene epoxidase (NAD) (No1)
   H+ [endoplasmic reticulum] + NADH [endoplasmic reticulum] + oxygen [endoplasmic reticulum] + squalene [endoplasmic reticulum] + 0.003655 prot_P32476 [cytoplasm] → (S)-2,3-epoxysqualene [endoplasmic reticulum] + H2O [endoplasmic reticulum] + NAD [endoplasmic reticulum]
   Genes: ERG1 [YGR175C]

18. squalene epoxidase (NADP) (No1)
   H+ [endoplasmic reticulum] + NADPH [endoplasmic reticulum] + oxygen [endoplasmic reticulum] + squalene [endoplasmic reticulum] + 0.003655 prot_P32476 [cytoplasm] → (S)-2,3-epoxysqualene [endoplasmic reticulum] + H2O [endoplasmic reticulum] + NADP(+) [endoplasmic reticulum]
   Genes: ERG1 [YGR175C]

19. squalene synthase (No1)
   2 farnesyl diphosphate + H+ + NADPH + 0.00016835 prot_P29704 → 2 diphosphate + NADP(+) + squalene  (cytoplasm)
   Genes: ERG9 [YHR190W]

20. 1-acyl-sn-glycerol-3-phosphate acyltransferase (1-16:0, 2-18:1), lipid particle (arm)
   oleoyl-CoA + 1-acyl-sn-glycerol 3-phosphate (16:0) → pmet_r_2340  (lipid particle)
   Genes: SLC1 [YDL052C] or TGL4 [YKR089C] or TGL5 [YOR081C]

21. 1-acyl-sn-glycerol-3-phosphate acyltransferase (1-16:0, 2-18:1), lipid particle (No1)
   0.0037037 prot_P33333 [cytoplasm] + pmet_r_2340 [lipid particle] → CoA [lipid particle] + phosphatidate (1-16:0, 2-18:1) [lipid particle]
   Genes: SLC1 [YDL052C]

22. 1-acyl-sn-glycerol-3-phosphate acyltransferase (1-16:0, 2-18:1), lipid particle (No2)
   pmet_r_2340 [lipid particle] + 2.2584e-05 prot_P36165 [cytoplasm] → CoA [lipid particle] + phosphatidate (1-16:0, 2-18:1) [lipid particle]
   Genes: TGL4 [YKR089C]

23. 1-acyl-sn-glycerol-3-phosphate acyltransferase (1-16:0, 2-18:1), lipid particle (No3)
   pmet_r_2340 [lipid particle] + 2.2584e-05 prot_Q12043 [cytoplasm] → CoA [lipid particle] + phosphatidate (1-16:0, 2-18:1) [lipid particle]
   Genes: TGL5 [YOR081C]

24. 1-acyl-sn-glycerol-3-phosphate acyltransferase (1-16:1, 2-18:1), lipid particle (arm)
   oleoyl-CoA + 1-acyl-sn-glycerol 3-phosphate (16:1) → pmet_r_2341  (lipid particle)
   Genes: SLC1 [YDL052C] or TGL4 [YKR089C] or TGL5 [YOR081C]

25. 1-acyl-sn-glycerol-3-phosphate acyltransferase (1-16:1, 2-18:1), lipid particle (No1)
   0.0037037 prot_P33333 [cytoplasm] + pmet_r_2341 [lipid particle] → CoA [lipid particle] + phosphatidate (1-16:1, 2-18:1) [lipid particle]
   Genes: SLC1 [YDL052C]

26. 1-acyl-sn-glycerol-3-phosphate acyltransferase (1-16:1, 2-18:1), lipid particle (No2)
   2.2584e-05 prot_P36165 [cytoplasm] + pmet_r_2341 [lipid particle] → CoA [lipid particle] + phosphatidate (1-16:1, 2-18:1) [lipid particle]
   Genes: TGL4 [YKR089C]

27. 1-acyl-sn-glycerol-3-phosphate acyltransferase (1-16:1, 2-18:1), lipid particle (No3)
   2.2584e-05 prot_Q12043 [cytoplasm] + pmet_r_2341 [lipid particle] → CoA [lipid particle] + phosphatidate (1-16:1, 2-18:1) [lipid particle]
   Genes: TGL5 [YOR081C]

28. 1-acyl-sn-glycerol-3-phosphate acyltransferase (1-18:0, 2-18:1), lipid particle (arm)
   oleoyl-CoA + 1-acyl-sn-glycerol 3-phosphate (18:0) → pmet_r_2342  (lipid particle)
   Genes: SLC1 [YDL052C] or TGL4 [YKR089C] or TGL5 [YOR081C]

29. 1-acyl-sn-glycerol-3-phosphate acyltransferase (1-18:0, 2-18:1), lipid particle (No1)
   0.0037037 prot_P33333 [cytoplasm] + pmet_r_2342 [lipid particle] → CoA [lipid particle] + phosphatidate (1-18:0, 2-18:1) [lipid particle]
   Genes: SLC1 [YDL052C]

30. 1-acyl-sn-glycerol-3-phosphate acyltransferase (1-18:0, 2-18:1), lipid particle (No2)
   2.2584e-05 prot_P36165 [cytoplasm] + pmet_r_2342 [lipid particle] → CoA [lipid particle] + phosphatidate (1-18:0, 2-18:1) [lipid particle]
   Genes: TGL4 [YKR089C]

31. 1-acyl-sn-glycerol-3-phosphate acyltransferase (1-18:0, 2-18:1), lipid particle (No3)
   2.2584e-05 prot_Q12043 [cytoplasm] + pmet_r_2342 [lipid particle] → CoA [lipid particle] + phosphatidate (1-18:0, 2-18:1) [lipid particle]
   Genes: TGL5 [YOR081C]

32. 1-acyl-sn-glycerol-3-phosphate acyltransferase (1-18:1, 2-18:1), lipid particle (arm)
   oleoyl-CoA + 1-acyl-sn-glycerol 3-phosphate (18:1) → pmet_r_2343  (lipid particle)
   Genes: SLC1 [YDL052C] or TGL4 [YKR089C] or TGL5 [YOR081C]

33. 1-acyl-sn-glycerol-3-phosphate acyltransferase (1-18:1, 2-18:1), lipid particle (No1)
   0.0037037 prot_P33333 [cytoplasm] + pmet_r_2343 [lipid particle] → CoA [lipid particle] + phosphatidate (1-18:1, 2-18:1) [lipid particle]
   Genes: SLC1 [YDL052C]

34. 1-acyl-sn-glycerol-3-phosphate acyltransferase (1-18:1, 2-18:1), lipid particle (No2)
   2.2584e-05 prot_P36165 [cytoplasm] + pmet_r_2343 [lipid particle] → CoA [lipid particle] + phosphatidate (1-18:1, 2-18:1) [lipid particle]
   Genes: TGL4 [YKR089C]

35. 1-acyl-sn-glycerol-3-phosphate acyltransferase (1-18:1, 2-18:1), lipid particle (No3)
   2.2584e-05 prot_Q12043 [cytoplasm] + pmet_r_2343 [lipid particle] → CoA [lipid particle] + phosphatidate (1-18:1, 2-18:1) [lipid particle]
   Genes: TGL5 [YOR081C]

36. diacylglycerol acyltransferase (1-16:0, 2-16:1, 3-16:0), ER membrane (arm)
   palmitoyl-CoA + diglyceride (1-16:0, 2-16:1) → pmet_r_2368  (endoplasmic reticulum membrane)
   Genes: ARE1 [YCR048W] or ARE2 [YNR019W] or DGA1 [YOR245C]

37. diacylglycerol acyltransferase (1-16:0, 2-16:1, 3-16:0), ER membrane (No1)
   2.69e-08 prot_P25628 [cytoplasm] + pmet_r_2368 [endoplasmic reticulum membrane] → CoA [endoplasmic reticulum membrane] + triglyceride (1-16:0, 2-16:1, 3-16:0) [endoplasmic reticulum membrane]
   Genes: ARE1 [YCR048W]

38. diacylglycerol acyltransferase (1-16:0, 2-16:1, 3-16:0), ER membrane (No2)
   2.69e-08 prot_P53629 [cytoplasm] + pmet_r_2368 [endoplasmic reticulum membrane] → CoA [endoplasmic reticulum membrane] + triglyceride (1-16:0, 2-16:1, 3-16:0) [endoplasmic reticulum membrane]
   Genes: ARE2 [YNR019W]

39. diacylglycerol acyltransferase (1-16:0, 2-16:1, 3-16:0), ER membrane (No3)
   pmet_r_2368 [endoplasmic reticulum membrane] + 0.00032051 prot_Q08650 [cytoplasm] → CoA [endoplasmic reticulum membrane] + triglyceride (1-16:0, 2-16:1, 3-16:0) [endoplasmic reticulum membrane]
   Genes: DGA1 [YOR245C]

40. diacylglycerol acyltransferase (1-16:0, 2-18:1, 3-16:0), ER membrane (arm)
   palmitoyl-CoA + diglyceride (1-16:0, 2-18:1) → pmet_r_2369  (endoplasmic reticulum membrane)
   Genes: ARE1 [YCR048W] or ARE2 [YNR019W] or DGA1 [YOR245C]

41. diacylglycerol acyltransferase (1-16:0, 2-18:1, 3-16:0), ER membrane (No1)
   2.69e-08 prot_P25628 [cytoplasm] + pmet_r_2369 [endoplasmic reticulum membrane] → CoA [endoplasmic reticulum membrane] + triglyceride (1-16:0, 2-18:1, 3-16:0) [endoplasmic reticulum membrane]
   Genes: ARE1 [YCR048W]

42. diacylglycerol acyltransferase (1-16:0, 2-18:1, 3-16:0), ER membrane (No2)
   2.69e-08 prot_P53629 [cytoplasm] + pmet_r_2369 [endoplasmic reticulum membrane] → CoA [endoplasmic reticulum membrane] + triglyceride (1-16:0, 2-18:1, 3-16:0) [endoplasmic reticulum membrane]
   Genes: ARE2 [YNR019W]

43. diacylglycerol acyltransferase (1-16:0, 2-18:1, 3-16:0), ER membrane (No3)
   0.00032051 prot_Q08650 [cytoplasm] + pmet_r_2369 [endoplasmic reticulum membrane] → CoA [endoplasmic reticulum membrane] + triglyceride (1-16:0, 2-18:1, 3-16:0) [endoplasmic reticulum membrane]
   Genes: DGA1 [YOR245C]

44. diacylglycerol acyltransferase (1-16:1, 2-16:1, 3-16:0), ER membrane (arm)
   palmitoyl-CoA + diglyceride (1-16:1, 2-16:1) → pmet_r_2370  (endoplasmic reticulum membrane)
   Genes: ARE1 [YCR048W] or ARE2 [YNR019W] or DGA1 [YOR245C]

45. diacylglycerol acyltransferase (1-16:1, 2-16:1, 3-16:0), ER membrane (No1)
   2.69e-08 prot_P25628 [cytoplasm] + pmet_r_2370 [endoplasmic reticulum membrane] → CoA [endoplasmic reticulum membrane] + triglyceride (1-16:1, 2-16:1, 3-16:0) [endoplasmic reticulum membrane]
   Genes: ARE1 [YCR048W]

46. diacylglycerol acyltransferase (1-16:1, 2-16:1, 3-16:0), ER membrane (No2)
   2.69e-08 prot_P53629 [cytoplasm] + pmet_r_2370 [endoplasmic reticulum membrane] → CoA [endoplasmic reticulum membrane] + triglyceride (1-16:1, 2-16:1, 3-16:0) [endoplasmic reticulum membrane]
   Genes: ARE2 [YNR019W]

47. diacylglycerol acyltransferase (1-16:1, 2-16:1, 3-16:0), ER membrane (No3)
   0.00032051 prot_Q08650 [cytoplasm] + pmet_r_2370 [endoplasmic reticulum membrane] → CoA [endoplasmic reticulum membrane] + triglyceride (1-16:1, 2-16:1, 3-16:0) [endoplasmic reticulum membrane]
   Genes: DGA1 [YOR245C]

48. diacylglycerol acyltransferase (1-16:1, 2-18:1, 3-16:0), ER membrane (arm)
   palmitoyl-CoA + diglyceride (1-16:1, 2-18:1) → pmet_r_2371  (endoplasmic reticulum membrane)
   Genes: ARE1 [YCR048W] or ARE2 [YNR019W] or DGA1 [YOR245C]

49. diacylglycerol acyltransferase (1-16:1, 2-18:1, 3-16:0), ER membrane (No1)
   2.69e-08 prot_P25628 [cytoplasm] + pmet_r_2371 [endoplasmic reticulum membrane] → CoA [endoplasmic reticulum membrane] + triglyceride (1-16:1, 2-18:1, 3-16:0) [endoplasmic reticulum membrane]
   Genes: ARE1 [YCR048W]

50. diacylglycerol acyltransferase (1-16:1, 2-18:1, 3-16:0), ER membrane (No2)
   2.69e-08 prot_P53629 [cytoplasm] + pmet_r_2371 [endoplasmic reticulum membrane] → CoA [endoplasmic reticulum membrane] + triglyceride (1-16:1, 2-18:1, 3-16:0) [endoplasmic reticulum membrane]
   Genes: ARE2 [YNR019W]

51. diacylglycerol acyltransferase (1-16:1, 2-18:1, 3-16:0), ER membrane (No3)
   0.00032051 prot_Q08650 [cytoplasm] + pmet_r_2371 [endoplasmic reticulum membrane] → CoA [endoplasmic reticulum membrane] + triglyceride (1-16:1, 2-18:1, 3-16:0) [endoplasmic reticulum membrane]
   Genes: DGA1 [YOR245C]

52. diacylglycerol acyltransferase (1-18:0, 2-16:1, 3-16:0), ER membrane (arm)
   palmitoyl-CoA + diglyceride (1-18:0, 2-16:1) → pmet_r_2372  (endoplasmic reticulum membrane)
   Genes: ARE1 [YCR048W] or ARE2 [YNR019W] or DGA1 [YOR245C]

53. diacylglycerol acyltransferase (1-18:0, 2-16:1, 3-16:0), ER membrane (No1)
   2.69e-08 prot_P25628 [cytoplasm] + pmet_r_2372 [endoplasmic reticulum membrane] → CoA [endoplasmic reticulum membrane] + triglyceride (1-18:0, 2-16:1, 3-16:0) [endoplasmic reticulum membrane]
   Genes: ARE1 [YCR048W]

54. diacylglycerol acyltransferase (1-18:0, 2-16:1, 3-16:0), ER membrane (No2)
   2.69e-08 prot_P53629 [cytoplasm] + pmet_r_2372 [endoplasmic reticulum membrane] → CoA [endoplasmic reticulum membrane] + triglyceride (1-18:0, 2-16:1, 3-16:0) [endoplasmic reticulum membrane]
   Genes: ARE2 [YNR019W]

55. diacylglycerol acyltransferase (1-18:0, 2-16:1, 3-16:0), ER membrane (No3)
   0.00032051 prot_Q08650 [cytoplasm] + pmet_r_2372 [endoplasmic reticulum membrane] → CoA [endoplasmic reticulum membrane] + triglyceride (1-18:0, 2-16:1, 3-16:0) [endoplasmic reticulum membrane]
   Genes: DGA1 [YOR245C]

56. diacylglycerol acyltransferase (1-18:0, 2-18:1, 3-16:0), ER membrane (arm)
   palmitoyl-CoA + diglyceride (1-18:0, 2-18:1) → pmet_r_2373  (endoplasmic reticulum membrane)
   Genes: ARE1 [YCR048W] or ARE2 [YNR019W] or DGA1 [YOR245C]

57. diacylglycerol acyltransferase (1-18:0, 2-18:1, 3-16:0), ER membrane (No1)
   2.69e-08 prot_P25628 [cytoplasm] + pmet_r_2373 [endoplasmic reticulum membrane] → CoA [endoplasmic reticulum membrane] + triglyceride (1-18:0, 2-18:1, 3-16:0) [endoplasmic reticulum membrane]
   Genes: ARE1 [YCR048W]

58. diacylglycerol acyltransferase (1-18:0, 2-18:1, 3-16:0), ER membrane (No2)
   2.69e-08 prot_P53629 [cytoplasm] + pmet_r_2373 [endoplasmic reticulum membrane] → CoA [endoplasmic reticulum membrane] + triglyceride (1-18:0, 2-18:1, 3-16:0) [endoplasmic reticulum membrane]
   Genes: ARE2 [YNR019W]

59. diacylglycerol acyltransferase (1-18:0, 2-18:1, 3-16:0), ER membrane (No3)
   0.00032051 prot_Q08650 [cytoplasm] + pmet_r_2373 [endoplasmic reticulum membrane] → CoA [endoplasmic reticulum membrane] + triglyceride (1-18:0, 2-18:1, 3-16:0) [endoplasmic reticulum membrane]
   Genes: DGA1 [YOR245C]

60. diacylglycerol acyltransferase (1-18:1, 2-16:1, 3-16:0), ER membrane (arm)
   palmitoyl-CoA + diglyceride (1-18:1, 2-16:1) → pmet_r_2374  (endoplasmic reticulum membrane)
   Genes: ARE1 [YCR048W] or ARE2 [YNR019W] or DGA1 [YOR245C]

61. diacylglycerol acyltransferase (1-18:1, 2-16:1, 3-16:0), ER membrane (No1)
   2.69e-08 prot_P25628 [cytoplasm] + pmet_r_2374 [endoplasmic reticulum membrane] → CoA [endoplasmic reticulum membrane] + triglyceride (1-18:1, 2-16:1, 3-16:0) [endoplasmic reticulum membrane]
   Genes: ARE1 [YCR048W]

62. diacylglycerol acyltransferase (1-18:1, 2-16:1, 3-16:0), ER membrane (No2)
   2.69e-08 prot_P53629 [cytoplasm] + pmet_r_2374 [endoplasmic reticulum membrane] → CoA [endoplasmic reticulum membrane] + triglyceride (1-18:1, 2-16:1, 3-16:0) [endoplasmic reticulum membrane]
   Genes: ARE2 [YNR019W]

63. diacylglycerol acyltransferase (1-18:1, 2-16:1, 3-16:0), ER membrane (No3)
   0.00032051 prot_Q08650 [cytoplasm] + pmet_r_2374 [endoplasmic reticulum membrane] → CoA [endoplasmic reticulum membrane] + triglyceride (1-18:1, 2-16:1, 3-16:0) [endoplasmic reticulum membrane]
   Genes: DGA1 [YOR245C]

64. diacylglycerol acyltransferase (1-18:1, 2-18:1, 3-16:0), ER membrane (arm)
   palmitoyl-CoA + diglyceride (1-18:1, 2-18:1) → pmet_r_2375  (endoplasmic reticulum membrane)
   Genes: ARE1 [YCR048W] or ARE2 [YNR019W] or DGA1 [YOR245C]

65. diacylglycerol acyltransferase (1-18:1, 2-18:1, 3-16:0), ER membrane (No1)
   2.69e-08 prot_P25628 [cytoplasm] + pmet_r_2375 [endoplasmic reticulum membrane] → CoA [endoplasmic reticulum membrane] + triglyceride (1-18:1, 2-18:1, 3-16:0) [endoplasmic reticulum membrane]
   Genes: ARE1 [YCR048W]

66. diacylglycerol acyltransferase (1-18:1, 2-18:1, 3-16:0), ER membrane (No2)
   2.69e-08 prot_P53629 [cytoplasm] + pmet_r_2375 [endoplasmic reticulum membrane] → CoA [endoplasmic reticulum membrane] + triglyceride (1-18:1, 2-18:1, 3-16:0) [endoplasmic reticulum membrane]
   Genes: ARE2 [YNR019W]

67. diacylglycerol acyltransferase (1-18:1, 2-18:1, 3-16:0), ER membrane (No3)
   0.00032051 prot_Q08650 [cytoplasm] + pmet_r_2375 [endoplasmic reticulum membrane] → CoA [endoplasmic reticulum membrane] + triglyceride (1-18:1, 2-18:1, 3-16:0) [endoplasmic reticulum membrane]
   Genes: DGA1 [YOR245C]

68. diacylglycerol acyltransferase (1-16:0, 2-16:1, 3-18:0), ER membrane (arm)
   stearoyl-CoA + diglyceride (1-16:0, 2-16:1) → pmet_r_2384  (endoplasmic reticulum membrane)
   Genes: ARE1 [YCR048W] or ARE2 [YNR019W] or DGA1 [YOR245C]

69. diacylglycerol acyltransferase (1-16:0, 2-16:1, 3-18:0), ER membrane (No1)
   2.69e-08 prot_P25628 [cytoplasm] + pmet_r_2384 [endoplasmic reticulum membrane] → CoA [endoplasmic reticulum membrane] + triglyceride (1-16:0, 2-16:1, 3-18:0) [endoplasmic reticulum membrane]
   Genes: ARE1 [YCR048W]

70. diacylglycerol acyltransferase (1-16:0, 2-16:1, 3-18:0), ER membrane (No2)
   2.69e-08 prot_P53629 [cytoplasm] + pmet_r_2384 [endoplasmic reticulum membrane] → CoA [endoplasmic reticulum membrane] + triglyceride (1-16:0, 2-16:1, 3-18:0) [endoplasmic reticulum membrane]
   Genes: ARE2 [YNR019W]

71. diacylglycerol acyltransferase (1-16:0, 2-16:1, 3-18:0), ER membrane (No3)
   0.00032051 prot_Q08650 [cytoplasm] + pmet_r_2384 [endoplasmic reticulum membrane] → CoA [endoplasmic reticulum membrane] + triglyceride (1-16:0, 2-16:1, 3-18:0) [endoplasmic reticulum membrane]
   Genes: DGA1 [YOR245C]

72. diacylglycerol acyltransferase (1-16:0, 2-18:1, 3-18:0), ER membrane (arm)
   stearoyl-CoA + diglyceride (1-16:0, 2-18:1) → pmet_r_2385  (endoplasmic reticulum membrane)
   Genes: ARE1 [YCR048W] or ARE2 [YNR019W] or DGA1 [YOR245C]

73. diacylglycerol acyltransferase (1-16:0, 2-18:1, 3-18:0), ER membrane (No1)
   2.69e-08 prot_P25628 [cytoplasm] + pmet_r_2385 [endoplasmic reticulum membrane] → CoA [endoplasmic reticulum membrane] + triglyceride (1-16:0, 2-18:1, 3-18:0) [endoplasmic reticulum membrane]
   Genes: ARE1 [YCR048W]

74. diacylglycerol acyltransferase (1-16:0, 2-18:1, 3-18:0), ER membrane (No2)
   2.69e-08 prot_P53629 [cytoplasm] + pmet_r_2385 [endoplasmic reticulum membrane] → CoA [endoplasmic reticulum membrane] + triglyceride (1-16:0, 2-18:1, 3-18:0) [endoplasmic reticulum membrane]
   Genes: ARE2 [YNR019W]

75. diacylglycerol acyltransferase (1-16:0, 2-18:1, 3-18:0), ER membrane (No3)
   0.00032051 prot_Q08650 [cytoplasm] + pmet_r_2385 [endoplasmic reticulum membrane] → CoA [endoplasmic reticulum membrane] + triglyceride (1-16:0, 2-18:1, 3-18:0) [endoplasmic reticulum membrane]
   Genes: DGA1 [YOR245C]

76. diacylglycerol acyltransferase (1-16:1, 2-16:1, 3-18:0), ER membrane (arm)
   stearoyl-CoA + diglyceride (1-16:1, 2-16:1) → pmet_r_2386  (endoplasmic reticulum membrane)
   Genes: ARE1 [YCR048W] or ARE2 [YNR019W] or DGA1 [YOR245C]

77. diacylglycerol acyltransferase (1-16:1, 2-16:1, 3-18:0), ER membrane (No1)
   2.69e-08 prot_P25628 [cytoplasm] + pmet_r_2386 [endoplasmic reticulum membrane] → CoA [endoplasmic reticulum membrane] + triglyceride (1-16:1, 2-16:1, 3-18:0) [endoplasmic reticulum membrane]
   Genes: ARE1 [YCR048W]

78. diacylglycerol acyltransferase (1-16:1, 2-16:1, 3-18:0), ER membrane (No2)
   2.69e-08 prot_P53629 [cytoplasm] + pmet_r_2386 [endoplasmic reticulum membrane] → CoA [endoplasmic reticulum membrane] + triglyceride (1-16:1, 2-16:1, 3-18:0) [endoplasmic reticulum membrane]
   Genes: ARE2 [YNR019W]

79. diacylglycerol acyltransferase (1-16:1, 2-16:1, 3-18:0), ER membrane (No3)
   0.00032051 prot_Q08650 [cytoplasm] + pmet_r_2386 [endoplasmic reticulum membrane] → CoA [endoplasmic reticulum membrane] + triglyceride (1-16:1, 2-16:1, 3-18:0) [endoplasmic reticulum membrane]
   Genes: DGA1 [YOR245C]

80. diacylglycerol acyltransferase (1-16:1, 2-18:1, 3-18:0), ER membrane (arm)
   stearoyl-CoA + diglyceride (1-16:1, 2-18:1) → pmet_r_2387  (endoplasmic reticulum membrane)
   Genes: ARE1 [YCR048W] or ARE2 [YNR019W] or DGA1 [YOR245C]

81. diacylglycerol acyltransferase (1-16:1, 2-18:1, 3-18:0), ER membrane (No1)
   2.69e-08 prot_P25628 [cytoplasm] + pmet_r_2387 [endoplasmic reticulum membrane] → CoA [endoplasmic reticulum membrane] + triglyceride (1-16:1, 2-18:1, 3-18:0) [endoplasmic reticulum membrane]
   Genes: ARE1 [YCR048W]

82. diacylglycerol acyltransferase (1-16:1, 2-18:1, 3-18:0), ER membrane (No2)
   2.69e-08 prot_P53629 [cytoplasm] + pmet_r_2387 [endoplasmic reticulum membrane] → CoA [endoplasmic reticulum membrane] + triglyceride (1-16:1, 2-18:1, 3-18:0) [endoplasmic reticulum membrane]
   Genes: ARE2 [YNR019W]

83. diacylglycerol acyltransferase (1-16:1, 2-18:1, 3-18:0), ER membrane (No3)
   0.00032051 prot_Q08650 [cytoplasm] + pmet_r_2387 [endoplasmic reticulum membrane] → CoA [endoplasmic reticulum membrane] + triglyceride (1-16:1, 2-18:1, 3-18:0) [endoplasmic reticulum membrane]
   Genes: DGA1 [YOR245C]

84. diacylglycerol acyltransferase (1-18:0, 2-16:1, 3-18:0), ER membrane (arm)
   stearoyl-CoA + diglyceride (1-18:0, 2-16:1) → pmet_r_2388  (endoplasmic reticulum membrane)
   Genes: ARE1 [YCR048W] or ARE2 [YNR019W] or DGA1 [YOR245C]

85. diacylglycerol acyltransferase (1-18:0, 2-16:1, 3-18:0), ER membrane (No1)
   2.69e-08 prot_P25628 [cytoplasm] + pmet_r_2388 [endoplasmic reticulum membrane] → CoA [endoplasmic reticulum membrane] + triglyceride (1-18:0, 2-16:1, 3-18:0) [endoplasmic reticulum membrane]
   Genes: ARE1 [YCR048W]

86. diacylglycerol acyltransferase (1-18:0, 2-16:1, 3-18:0), ER membrane (No2)
   2.69e-08 prot_P53629 [cytoplasm] + pmet_r_2388 [endoplasmic reticulum membrane] → CoA [endoplasmic reticulum membrane] + triglyceride (1-18:0, 2-16:1, 3-18:0) [endoplasmic reticulum membrane]
   Genes: ARE2 [YNR019W]

87. diacylglycerol acyltransferase (1-18:0, 2-16:1, 3-18:0), ER membrane (No3)
   0.00032051 prot_Q08650 [cytoplasm] + pmet_r_2388 [endoplasmic reticulum membrane] → CoA [endoplasmic reticulum membrane] + triglyceride (1-18:0, 2-16:1, 3-18:0) [endoplasmic reticulum membrane]
   Genes: DGA1 [YOR245C]

88. diacylglycerol acyltransferase (1-18:0, 2-18:1, 3-18:0), ER membrane (arm)
   stearoyl-CoA + diglyceride (1-18:0, 2-18:1) → pmet_r_2389  (endoplasmic reticulum membrane)
   Genes: ARE1 [YCR048W] or ARE2 [YNR019W] or DGA1 [YOR245C]

89. diacylglycerol acyltransferase (1-18:0, 2-18:1, 3-18:0), ER membrane (No1)
   2.69e-08 prot_P25628 [cytoplasm] + pmet_r_2389 [endoplasmic reticulum membrane] → CoA [endoplasmic reticulum membrane] + triglyceride (1-18:0, 2-18:1, 3-18:0) [endoplasmic reticulum membrane]
   Genes: ARE1 [YCR048W]

90. diacylglycerol acyltransferase (1-18:0, 2-18:1, 3-18:0), ER membrane (No2)
   2.69e-08 prot_P53629 [cytoplasm] + pmet_r_2389 [endoplasmic reticulum membrane] → CoA [endoplasmic reticulum membrane] + triglyceride (1-18:0, 2-18:1, 3-18:0) [endoplasmic reticulum membrane]
   Genes: ARE2 [YNR019W]

91. diacylglycerol acyltransferase (1-18:0, 2-18:1, 3-18:0), ER membrane (No3)
   0.00032051 prot_Q08650 [cytoplasm] + pmet_r_2389 [endoplasmic reticulum membrane] → CoA [endoplasmic reticulum membrane] + triglyceride (1-18:0, 2-18:1, 3-18:0) [endoplasmic reticulum membrane]
   Genes: DGA1 [YOR245C]

92. diacylglycerol acyltransferase (1-18:1, 2-16:1, 3-18:0), ER membrane (arm)
   stearoyl-CoA + diglyceride (1-18:1, 2-16:1) → pmet_r_2390  (endoplasmic reticulum membrane)
   Genes: ARE1 [YCR048W] or ARE2 [YNR019W] or DGA1 [YOR245C]

93. diacylglycerol acyltransferase (1-18:1, 2-16:1, 3-18:0), ER membrane (No1)
   2.69e-08 prot_P25628 [cytoplasm] + pmet_r_2390 [endoplasmic reticulum membrane] → CoA [endoplasmic reticulum membrane] + triglyceride (1-18:1, 2-16:1, 3-18:0) [endoplasmic reticulum membrane]
   Genes: ARE1 [YCR048W]

94. diacylglycerol acyltransferase (1-18:1, 2-16:1, 3-18:0), ER membrane (No2)
   2.69e-08 prot_P53629 [cytoplasm] + pmet_r_2390 [endoplasmic reticulum membrane] → CoA [endoplasmic reticulum membrane] + triglyceride (1-18:1, 2-16:1, 3-18:0) [endoplasmic reticulum membrane]
   Genes: ARE2 [YNR019W]

95. diacylglycerol acyltransferase (1-18:1, 2-16:1, 3-18:0), ER membrane (No3)
   0.00032051 prot_Q08650 [cytoplasm] + pmet_r_2390 [endoplasmic reticulum membrane] → CoA [endoplasmic reticulum membrane] + triglyceride (1-18:1, 2-16:1, 3-18:0) [endoplasmic reticulum membrane]
   Genes: DGA1 [YOR245C]

96. diacylglycerol acyltransferase (1-18:1, 2-18:1, 3-18:0), ER membrane (arm)
   stearoyl-CoA + diglyceride (1-18:1, 2-18:1) → pmet_r_2391  (endoplasmic reticulum membrane)
   Genes: ARE1 [YCR048W] or ARE2 [YNR019W] or DGA1 [YOR245C]

97. diacylglycerol acyltransferase (1-18:1, 2-18:1, 3-18:0), ER membrane (No1)
   2.69e-08 prot_P25628 [cytoplasm] + pmet_r_2391 [endoplasmic reticulum membrane] → CoA [endoplasmic reticulum membrane] + triglyceride (1-18:1, 2-18:1, 3-18:0) [endoplasmic reticulum membrane]
   Genes: ARE1 [YCR048W]

98. diacylglycerol acyltransferase (1-18:1, 2-18:1, 3-18:0), ER membrane (No2)
   2.69e-08 prot_P53629 [cytoplasm] + pmet_r_2391 [endoplasmic reticulum membrane] → CoA [endoplasmic reticulum membrane] + triglyceride (1-18:1, 2-18:1, 3-18:0) [endoplasmic reticulum membrane]
   Genes: ARE2 [YNR019W]

99. diacylglycerol acyltransferase (1-18:1, 2-18:1, 3-18:0), ER membrane (No3)
   0.00032051 prot_Q08650 [cytoplasm] + pmet_r_2391 [endoplasmic reticulum membrane] → CoA [endoplasmic reticulum membrane] + triglyceride (1-18:1, 2-18:1, 3-18:0) [endoplasmic reticulum membrane]
   Genes: DGA1 [YOR245C]

100. ergosteryl ester hydrolase (16:1), lipid particle (arm)
   ergosteryl palmitoleate + H2O → pmet_r_3252  (lipid particle)
   Genes: TGL1 [YKL140W] or YEH1 [YLL012W] or YEH2 [YLR020C]

101. ergosteryl ester hydrolase (16:1), lipid particle (No1)
   pmet_r_3252 [lipid particle] + 0.079365 prot_P34163 [cytoplasm] → ergosterol [lipid particle] + H+ [lipid particle] + palmitoleate [lipid particle]
   Genes: TGL1 [YKL140W]

102. ergosteryl ester hydrolase (16:1), lipid particle (No2)
   pmet_r_3252 [lipid particle] + 0.079365 prot_Q07804 [cytoplasm] → ergosterol [lipid particle] + H+ [lipid particle] + palmitoleate [lipid particle]
   Genes: YEH1 [YLL012W]

103. ergosteryl ester hydrolase (16:1), lipid particle (No3)
   pmet_r_3252 [lipid particle] + 0.079365 prot_Q07950 [cytoplasm] → ergosterol [lipid particle] + H+ [lipid particle] + palmitoleate [lipid particle]
   Genes: YEH2 [YLR020C]

104. ergosteryl ester hydrolase (18:1), lipid particle (arm)
   H2O + ergosteryl oleate → pmet_r_3253  (lipid particle)
   Genes: TGL1 [YKL140W] or YEH1 [YLL012W] or YEH2 [YLR020C]

105. ergosteryl ester hydrolase (18:1), lipid particle (No1)
   0.079365 prot_P34163 [cytoplasm] + pmet_r_3253 [lipid particle] → ergosterol [lipid particle] + H+ [lipid particle] + oleate [lipid particle]
   Genes: TGL1 [YKL140W]

106. ergosteryl ester hydrolase (18:1), lipid particle (No2)
   0.079365 prot_Q07804 [cytoplasm] + pmet_r_3253 [lipid particle] → ergosterol [lipid particle] + H+ [lipid particle] + oleate [lipid particle]
   Genes: YEH1 [YLL012W]

107. ergosteryl ester hydrolase (18:1), lipid particle (No3)
   0.079365 prot_Q07950 [cytoplasm] + pmet_r_3253 [lipid particle] → ergosterol [lipid particle] + H+ [lipid particle] + oleate [lipid particle]
   Genes: YEH2 [YLR020C]

108. TAG lipase (1-16:0, 2-16:1, 3-16:0), lipid particle (arm)
   triglyceride (1-16:0, 2-16:1, 3-16:0) + H2O → pmet_r_3264  (lipid particle)
   Genes: LDH1 [YBR204C] or ATG15 [YCR068W] or TGL4 [YKR089C] or TGL3 [YMR313C] or TGL5 [YOR081C]

109. TAG lipase (1-16:0, 2-16:1, 3-16:0), lipid particle (No1)
   pmet_r_3264 [lipid particle] + 2.2584e-05 prot_P38139 [cytoplasm] → H+ [lipid particle] + palmitate [lipid particle] + diglyceride (1-16:0, 2-16:1) [lipid particle]
   Genes: LDH1 [YBR204C]

110. TAG lipase (1-16:0, 2-16:1, 3-16:0), lipid particle (No2)
   pmet_r_3264 [lipid particle] + 2.2584e-05 prot_P25641 [cytoplasm] → H+ [lipid particle] + palmitate [lipid particle] + diglyceride (1-16:0, 2-16:1) [lipid particle]
   Genes: ATG15 [YCR068W]

111. TAG lipase (1-16:0, 2-16:1, 3-16:0), lipid particle (No3)
   2.2584e-05 prot_P36165 [cytoplasm] + pmet_r_3264 [lipid particle] → H+ [lipid particle] + palmitate [lipid particle] + diglyceride (1-16:0, 2-16:1) [lipid particle]
   Genes: TGL4 [YKR089C]

112. TAG lipase (1-16:0, 2-16:1, 3-16:0), lipid particle (No4)
   pmet_r_3264 [lipid particle] + 2.2584e-05 prot_P40308 [cytoplasm] → H+ [lipid particle] + palmitate [lipid particle] + diglyceride (1-16:0, 2-16:1) [lipid particle]
   Genes: TGL3 [YMR313C]

113. TAG lipase (1-16:0, 2-16:1, 3-16:0), lipid particle (No5)
   2.2584e-05 prot_Q12043 [cytoplasm] + pmet_r_3264 [lipid particle] → H+ [lipid particle] + palmitate [lipid particle] + diglyceride (1-16:0, 2-16:1) [lipid particle]
   Genes: TGL5 [YOR081C]

114. TAG lipase (1-16:0, 2-16:1, 3-16:1), lipid particle (arm)
   triglyceride (1-16:0, 2-16:1, 3-16:1) + H2O → pmet_r_3265  (lipid particle)
   Genes: LDH1 [YBR204C] or TGL4 [YKR089C] or TGL3 [YMR313C] or TGL5 [YOR081C]

115. TAG lipase (1-16:0, 2-16:1, 3-16:1), lipid particle (No1)
   2.2584e-05 prot_P38139 [cytoplasm] + pmet_r_3265 [lipid particle] → H+ [lipid particle] + palmitoleate [lipid particle] + diglyceride (1-16:0, 2-16:1) [lipid particle]
   Genes: LDH1 [YBR204C]

116. TAG lipase (1-16:0, 2-16:1, 3-16:1), lipid particle (No2)
   2.2584e-05 prot_P36165 [cytoplasm] + pmet_r_3265 [lipid particle] → H+ [lipid particle] + palmitoleate [lipid particle] + diglyceride (1-16:0, 2-16:1) [lipid particle]
   Genes: TGL4 [YKR089C]

117. TAG lipase (1-16:0, 2-16:1, 3-16:1), lipid particle (No3)
   2.2584e-05 prot_P40308 [cytoplasm] + pmet_r_3265 [lipid particle] → H+ [lipid particle] + palmitoleate [lipid particle] + diglyceride (1-16:0, 2-16:1) [lipid particle]
   Genes: TGL3 [YMR313C]

118. TAG lipase (1-16:0, 2-16:1, 3-16:1), lipid particle (No4)
   2.2584e-05 prot_Q12043 [cytoplasm] + pmet_r_3265 [lipid particle] → H+ [lipid particle] + palmitoleate [lipid particle] + diglyceride (1-16:0, 2-16:1) [lipid particle]
   Genes: TGL5 [YOR081C]

119. TAG lipase (1-16:0, 2-16:1, 3-18:0), lipid particle (arm)
   triglyceride (1-16:0, 2-16:1, 3-18:0) + H2O → pmet_r_3266  (lipid particle)
   Genes: LDH1 [YBR204C] or TGL4 [YKR089C] or TGL3 [YMR313C] or TGL5 [YOR081C]

120. TAG lipase (1-16:0, 2-16:1, 3-18:0), lipid particle (No1)
   2.2584e-05 prot_P38139 [cytoplasm] + pmet_r_3266 [lipid particle] → H+ [lipid particle] + stearate [lipid particle] + diglyceride (1-16:0, 2-16:1) [lipid particle]
   Genes: LDH1 [YBR204C]

121. TAG lipase (1-16:0, 2-16:1, 3-18:0), lipid particle (No2)
   2.2584e-05 prot_P36165 [cytoplasm] + pmet_r_3266 [lipid particle] → H+ [lipid particle] + stearate [lipid particle] + diglyceride (1-16:0, 2-16:1) [lipid particle]
   Genes: TGL4 [YKR089C]

122. TAG lipase (1-16:0, 2-16:1, 3-18:0), lipid particle (No3)
   2.2584e-05 prot_P40308 [cytoplasm] + pmet_r_3266 [lipid particle] → H+ [lipid particle] + stearate [lipid particle] + diglyceride (1-16:0, 2-16:1) [lipid particle]
   Genes: TGL3 [YMR313C]

123. TAG lipase (1-16:0, 2-16:1, 3-18:0), lipid particle (No4)
   2.2584e-05 prot_Q12043 [cytoplasm] + pmet_r_3266 [lipid particle] → H+ [lipid particle] + stearate [lipid particle] + diglyceride (1-16:0, 2-16:1) [lipid particle]
   Genes: TGL5 [YOR081C]

124. TAG lipase (1-16:0, 2-16:1, 3-18:1), lipid particle (arm)
   triglyceride (1-16:0, 2-16:1, 3-18:1) + H2O → pmet_r_3267  (lipid particle)
   Genes: LDH1 [YBR204C] or TGL4 [YKR089C] or TGL3 [YMR313C] or TGL5 [YOR081C]

125. TAG lipase (1-16:0, 2-16:1, 3-18:1), lipid particle (No1)
   2.2584e-05 prot_P38139 [cytoplasm] + pmet_r_3267 [lipid particle] → H+ [lipid particle] + oleate [lipid particle] + diglyceride (1-16:0, 2-16:1) [lipid particle]
   Genes: LDH1 [YBR204C]

126. TAG lipase (1-16:0, 2-16:1, 3-18:1), lipid particle (No2)
   2.2584e-05 prot_P36165 [cytoplasm] + pmet_r_3267 [lipid particle] → H+ [lipid particle] + oleate [lipid particle] + diglyceride (1-16:0, 2-16:1) [lipid particle]
   Genes: TGL4 [YKR089C]

127. TAG lipase (1-16:0, 2-16:1, 3-18:1), lipid particle (No3)
   2.2584e-05 prot_P40308 [cytoplasm] + pmet_r_3267 [lipid particle] → H+ [lipid particle] + oleate [lipid particle] + diglyceride (1-16:0, 2-16:1) [lipid particle]
   Genes: TGL3 [YMR313C]

128. TAG lipase (1-16:0, 2-16:1, 3-18:1), lipid particle (No4)
   2.2584e-05 prot_Q12043 [cytoplasm] + pmet_r_3267 [lipid particle] → H+ [lipid particle] + oleate [lipid particle] + diglyceride (1-16:0, 2-16:1) [lipid particle]
   Genes: TGL5 [YOR081C]

129. TAG lipase (1-16:1, 2-16:1, 3-16:0), lipid particle (arm)
   triglyceride (1-16:1, 2-16:1, 3-16:0) + H2O → pmet_r_3268  (lipid particle)
   Genes: LDH1 [YBR204C] or TGL4 [YKR089C] or TGL3 [YMR313C] or TGL5 [YOR081C]

130. TAG lipase (1-16:1, 2-16:1, 3-16:0), lipid particle (No1)
   2.2584e-05 prot_P38139 [cytoplasm] + pmet_r_3268 [lipid particle] → H+ [lipid particle] + palmitate [lipid particle] + diglyceride (1-16:1, 2-16:1) [lipid particle]
   Genes: LDH1 [YBR204C]

131. TAG lipase (1-16:1, 2-16:1, 3-16:0), lipid particle (No2)
   2.2584e-05 prot_P36165 [cytoplasm] + pmet_r_3268 [lipid particle] → H+ [lipid particle] + palmitate [lipid particle] + diglyceride (1-16:1, 2-16:1) [lipid particle]
   Genes: TGL4 [YKR089C]

132. TAG lipase (1-16:1, 2-16:1, 3-16:0), lipid particle (No3)
   2.2584e-05 prot_P40308 [cytoplasm] + pmet_r_3268 [lipid particle] → H+ [lipid particle] + palmitate [lipid particle] + diglyceride (1-16:1, 2-16:1) [lipid particle]
   Genes: TGL3 [YMR313C]

133. TAG lipase (1-16:1, 2-16:1, 3-16:0), lipid particle (No4)
   2.2584e-05 prot_Q12043 [cytoplasm] + pmet_r_3268 [lipid particle] → H+ [lipid particle] + palmitate [lipid particle] + diglyceride (1-16:1, 2-16:1) [lipid particle]
   Genes: TGL5 [YOR081C]

134. TAG lipase (1-16:1, 2-16:1, 3-16:1), lipid particle (arm)
   triglyceride (1-16:1, 2-16:1, 3-16:1) + H2O → pmet_r_3269  (lipid particle)
   Genes: LDH1 [YBR204C] or TGL4 [YKR089C] or TGL3 [YMR313C] or TGL5 [YOR081C]

135. TAG lipase (1-16:1, 2-16:1, 3-16:1), lipid particle (No1)
   2.2584e-05 prot_P38139 [cytoplasm] + pmet_r_3269 [lipid particle] → H+ [lipid particle] + palmitoleate [lipid particle] + diglyceride (1-16:1, 2-16:1) [lipid particle]
   Genes: LDH1 [YBR204C]

136. TAG lipase (1-16:1, 2-16:1, 3-16:1), lipid particle (No2)
   2.2584e-05 prot_P36165 [cytoplasm] + pmet_r_3269 [lipid particle] → H+ [lipid particle] + palmitoleate [lipid particle] + diglyceride (1-16:1, 2-16:1) [lipid particle]
   Genes: TGL4 [YKR089C]

137. TAG lipase (1-16:1, 2-16:1, 3-16:1), lipid particle (No3)
   2.2584e-05 prot_P40308 [cytoplasm] + pmet_r_3269 [lipid particle] → H+ [lipid particle] + palmitoleate [lipid particle] + diglyceride (1-16:1, 2-16:1) [lipid particle]
   Genes: TGL3 [YMR313C]

138. TAG lipase (1-16:1, 2-16:1, 3-16:1), lipid particle (No4)
   2.2584e-05 prot_Q12043 [cytoplasm] + pmet_r_3269 [lipid particle] → H+ [lipid particle] + palmitoleate [lipid particle] + diglyceride (1-16:1, 2-16:1) [lipid particle]
   Genes: TGL5 [YOR081C]

139. TAG lipase (1-16:1, 2-16:1, 3-18:0), lipid particle (arm)
   triglyceride (1-16:1, 2-16:1, 3-18:0) + H2O → pmet_r_3270  (lipid particle)
   Genes: LDH1 [YBR204C] or TGL4 [YKR089C] or TGL3 [YMR313C] or TGL5 [YOR081C]

140. TAG lipase (1-16:1, 2-16:1, 3-18:0), lipid particle (No1)
   2.2584e-05 prot_P38139 [cytoplasm] + pmet_r_3270 [lipid particle] → H+ [lipid particle] + stearate [lipid particle] + diglyceride (1-16:1, 2-16:1) [lipid particle]
   Genes: LDH1 [YBR204C]

141. TAG lipase (1-16:1, 2-16:1, 3-18:0), lipid particle (No2)
   2.2584e-05 prot_P36165 [cytoplasm] + pmet_r_3270 [lipid particle] → H+ [lipid particle] + stearate [lipid particle] + diglyceride (1-16:1, 2-16:1) [lipid particle]
   Genes: TGL4 [YKR089C]

142. TAG lipase (1-16:1, 2-16:1, 3-18:0), lipid particle (No3)
   2.2584e-05 prot_P40308 [cytoplasm] + pmet_r_3270 [lipid particle] → H+ [lipid particle] + stearate [lipid particle] + diglyceride (1-16:1, 2-16:1) [lipid particle]
   Genes: TGL3 [YMR313C]

143. TAG lipase (1-16:1, 2-16:1, 3-18:0), lipid particle (No4)
   2.2584e-05 prot_Q12043 [cytoplasm] + pmet_r_3270 [lipid particle] → H+ [lipid particle] + stearate [lipid particle] + diglyceride (1-16:1, 2-16:1) [lipid particle]
   Genes: TGL5 [YOR081C]

144. TAG lipase (1-16:1, 2-16:1, 3-18:1), lipid particle (arm)
   triglyceride (1-16:1, 2-16:1, 3-18:1) + H2O → pmet_r_3271  (lipid particle)
   Genes: LDH1 [YBR204C] or TGL4 [YKR089C] or TGL3 [YMR313C] or TGL5 [YOR081C]

145. TAG lipase (1-16:1, 2-16:1, 3-18:1), lipid particle (No1)
   2.2584e-05 prot_P38139 [cytoplasm] + pmet_r_3271 [lipid particle] → H+ [lipid particle] + oleate [lipid particle] + diglyceride (1-16:1, 2-16:1) [lipid particle]
   Genes: LDH1 [YBR204C]

146. TAG lipase (1-16:1, 2-16:1, 3-18:1), lipid particle (No2)
   2.2584e-05 prot_P36165 [cytoplasm] + pmet_r_3271 [lipid particle] → H+ [lipid particle] + oleate [lipid particle] + diglyceride (1-16:1, 2-16:1) [lipid particle]
   Genes: TGL4 [YKR089C]

Subsystem: Steroid biosynthesis